Pyridoxal 5'-phosphate salvage in Microbulbifer thermotolerans

Class: Cofactor metabolism. Proteins placed by automatic annotation (unreviewed entries).

Sub-pathway: pyridoxal 5'-phosphate from pyridoxine 5'-phosphate
Step 1 of 1: pyridoxal 5'-phosphate synthase (EC 1.4.3.5). Genes: pdxH (A3224_05965, A0A143HKE8)
  pyridoxine 5'-phosphate + O2 = pyridoxal 5'-phosphate + H2O2 [RHEA:15149]
  pyridoxamine 5'-phosphate + O2 + H2O = pyridoxal 5'-phosphate + H2O2 + NH4(+) [RHEA:15817]
